L-valine biosynthesis in Niabella soli DSM 19437

Class: Amino-acid biosynthesis. Proteins placed by automatic annotation (unreviewed entries).

Sub-pathway: L-valine from pyruvate
Step 1 of 4: acetolactate synthase (EC 2.2.1.6). Genes: NIASO_19450 (W0F141), NIASO_19460 (W0F193)
  2 pyruvate + H(+) = (2S)-2-acetolactate + CO2 [RHEA:25249]
Step 2 of 4: ketol-acid reductoisomerase (NADP(+)) (EC 1.1.1.86); ketol-acid reductoisomerase [NAD(P)(+)] (EC 1.1.1.383). Genes: ilvC (NIASO_19435, W0F187)
  (2R)-2,3-dihydroxy-3-methylbutanoate + NADP(+) = (2S)-2-acetolactate + NADPH + H(+) [RHEA:22068]
  (2R,3R)-2,3-dihydroxy-3-methylpentanoate + NADP(+) = (S)-2-ethyl-2-hydroxy-3-oxobutanoate + NADPH + H(+) [RHEA:13493]
Step 3 of 4: dihydroxy-acid dehydratase (EC 4.2.1.9). Genes: ilvD (NIASO_19470, W0F5M9)
  (2R,3R)-2,3-dihydroxy-3-methylpentanoate = (S)-3-methyl-2-oxopentanoate + H2O [RHEA:27694]
  (2R)-2,3-dihydroxy-3-methylbutanoate = 3-methyl-2-oxobutanoate + H2O [RHEA:24809]
Step 4 of 4: branched-chain-amino-acid transaminase (EC 2.6.1.42). Genes: NIASO_09465 (W0F0G8)
  L-valine + 2-oxoglutarate = 3-methyl-2-oxobutanoate + L-glutamate [RHEA:24813]
  L-isoleucine + 2-oxoglutarate = (S)-3-methyl-2-oxopentanoate + L-glutamate [RHEA:24801]
  L-leucine + 2-oxoglutarate = 4-methyl-2-oxopentanoate + L-glutamate [RHEA:18321]
